# Pyrimidine metabolism - Actinomyces marmotae
KEGG pathway amam00240
Organism: Actinomyces marmotae (Prokaryotes > Bacteria > Actinomycetota > Actinomyces)
Projected from a reference pathway through KEGG orthologs, so not all of it need apply to this organism.
Class: Metabolism > Nucleotide metabolism

Deoxyribonucleotide biosynthesis, ADP/GDP/CDP/UDP => dATP/dGTP/dCTP/dUTP (module M00053, complete in this genome):
Step 1: ADP => dADP. dADP + Thioredoxin disulfide + H2O <=> Thioredoxin + ADP (R02017, EC 1.17.4.1). Catalysed by ribonucleoside-diphosphate reductase alpha chain: nrdE (HPC72_09610); ribonucleoside-diphosphate reductase beta chain: nrdF (HPC72_09575).
Step 2: dADP => dATP. ATP + dADP <=> ADP + dATP (R01137, EC 2.7.4.6). Catalysed by nucleoside-diphosphate kinase: ndk (HPC72_07275).
Step 3: New starting compound: GDP => dGDP. dGDP + Thioredoxin disulfide + H2O <=> GDP + Thioredoxin (R02019, EC 1.17.4.1). Catalysed by ribonucleoside-diphosphate reductase alpha chain: nrdE; ribonucleoside-diphosphate reductase beta chain: nrdF.
Step 4: dGDP => dGTP. ATP + dGDP <=> ADP + dGTP (R01857, EC 2.7.4.6). Catalysed by nucleoside-diphosphate kinase: ndk.
Step 5: New starting compound: CDP => dCDP. dCDP + Thioredoxin disulfide + H2O <=> Thioredoxin + CDP (R02024, EC 1.17.4.1). Catalysed by ribonucleoside-diphosphate reductase alpha chain: nrdE; ribonucleoside-diphosphate reductase beta chain: nrdF.
Step 6: dCDP <=> dCTP. ATP + dCDP <=> ADP + dCTP (R02326, EC 2.7.4.6). Catalysed by nucleoside-diphosphate kinase: ndk.
Step 7: New starting compound: UDP => dUDP. dUDP + Thioredoxin disulfide + H2O <=> Thioredoxin + UDP (R02018, EC 1.17.4.1). Catalysed by ribonucleoside-diphosphate reductase alpha chain: nrdE; ribonucleoside-diphosphate reductase beta chain: nrdF.
Step 8: dUDP <=> dUTP. ATP + dUDP <=> ADP + dUTP (R02331, EC 2.7.4.6). Catalysed by nucleoside-diphosphate kinase: ndk.

De novo pyrimidine biosynthesis, glutamine (+ PRPP) => UMP (module M00051, partly present):
Step 1: L-Glutamine => Carbamoyl phosphate. 2 ATP + L-Glutamine + HCO3- + H2O <=> 2 ADP + Orthophosphate + L-Glutamate + Carbamoyl phosphate (R00575, EC 6.3.5.5). Catalysed by carbamoyl-phosphate synthase large subunit: carB (HPC72_05400); carbamoyl-phosphate synthase small subunit: carA (HPC72_05405).
Step 2: Carbamoyl phosphate => N-Carbamoyl-L-aspartate. Carbamoyl phosphate + L-Aspartate <=> Orthophosphate + N-Carbamoyl-L-aspartate (R01397, EC 2.1.3.2). Catalysed by aspartate carbamoyltransferase catalytic subunit: HPC72_05415.
Step 3: N-Carbamoyl-L-aspartate <=> (S)-Dihydroorotate. (S)-Dihydroorotate + H2O <=> N-Carbamoyl-L-aspartate (R01993, EC 3.5.2.3). Catalysed by dihydroorotase: HPC72_05410.
Step 4: (S)-Dihydroorotate <=> Orotate. (S)-Dihydroorotate + Quinone <=> Orotate + Hydroquinone (R01868, EC 1.3.5.2). Catalysed by dihydroorotate dehydrogenase: HPC72_06000.
Step 5: Orotate + 5-Phospho-alpha-D-ribose 1-diphosphate <=> Orotidine 5'-phosphate. Orotidine 5'-phosphate + Diphosphate <=> Orotate + 5-Phospho-alpha-D-ribose 1-diphosphate (R01870, EC 2.4.2.10). Catalysed by orotate phosphoribosyltransferase: HPC72_01165.
Step 6: Orotidine 5'-phosphate => UMP. Orotidine 5'-phosphate <=> UMP + CO2 (R00965, EC 4.1.1.23). Catalysed by orotidine-5'-phosphate decarboxylase: pyrF (HPC72_05395).

Pyrimidine deoxyribonucleotide biosynthesis, UDP => dTTP (module M00938, partly present):
Step 1: UDP => dUDP. Reaction R02018 (nrdE, nrdF), as in step 7 of module M00053.
Step 2: dUDP <=> dUTP. Reaction R02331 (ndk), as in step 8 of module M00053.
Step 3: dUTP => dUMP. Reaction R02100. No gene is listed for this step.
Step 4: dUMP => dTMP. dUMP + 5,10-Methylenetetrahydrofolate <=> Dihydrofolate + dTMP (R02101, EC 2.1.1.45). Catalysed by thymidylate synthase: HPC72_03645.
Step 5: dTMP => dTDP. ATP + dTMP <=> ADP + dTDP (R02094, EC 2.7.4.9). Catalysed by dTMP kinase: tmk (HPC72_00895).
Step 6: dTDP <=> dTTP. ATP + dTDP <=> ADP + dTTP (R02093, EC 2.7.4.6). Catalysed by nucleoside-diphosphate kinase: ndk.

Pyrimidine ribonucleotide biosynthesis, UMP => UDP/UTP,CDP/CTP (module M00052, partly present):
Step 1: UMP <=> UDP. ATP + UMP <=> ADP + UDP (R00158, EC 2.7.4.22). Catalysed by uridylate kinase: HPC72_03840.
Step 2: UDP <=> UTP. ATP + UDP <=> ADP + UTP (R00156, EC 2.7.4.6). Catalysed by nucleoside-diphosphate kinase: ndk.
Step 3: UTP => CTP. Reaction R00571 or R00573. No gene is listed for this step.
Step 4: CTP <=> CDP. ATP + CDP <=> ADP + CTP (R00570, EC 2.7.4.6). Catalysed by nucleoside-diphosphate kinase: ndk.

Further reactions:
Uracil => UMP. UMP + Diphosphate <=> Uracil + 5-Phospho-alpha-D-ribose 1-diphosphate (R00966, EC 2.4.2.9). Catalysed by uracil phosphoribosyltransferase: upp (HPC72_09510); pyrimidine operon attenuation protein / uracil phosphoribosyltransferase: pyrR (HPC72_05420).
Uridine => Uracil. Uridine + H2O <=> Uracil + D-Ribose (R01080, EC 3.2.2.3). Catalysed by inosine/uridine nucleosidase: HPC72_09555.
dUMP => dUDP. ATP + dUMP <=> ADP + dUDP (R02098, EC 2.7.4.9). Catalysed by dTMP kinase: tmk.
dTTP => dTMP. dTTP + H2O <=> dTMP + Diphosphate (R11323, EC 3.6.1.-). Catalysed by nucleoside triphosphate pyrophosphatase: maf (HPC72_01775).
UTP => UMP. UTP + H2O <=> UMP + Diphosphate (R00662, EC 3.6.1.-). Catalysed by nucleoside triphosphate pyrophosphatase: maf.
UTP => dUTP. UTP + Formate <=> dUTP + CO2 + H2O (R11635, EC 1.1.98.6). Catalysed by ribonucleoside-triphosphate reductase (formate): HPC72_00465.
CTP => CMP. CTP + H2O <=> CMP + Diphosphate (R00515, EC 3.6.1.-). Catalysed by nucleoside triphosphate pyrophosphatase: maf.
2'-Deoxy-5-hydroxymethylcytidine-5'-diphosphate => 2'-Deoxy-5-hydroxymethylcytidine-5'-triphosphate. 2'-Deoxy-5-hydroxymethylcytidine-5'-diphosphate + ATP <=> 2'-Deoxy-5-hydroxymethylcytidine-5'-triphosphate + ADP (R00139, EC 2.7.4.6). Catalysed by nucleoside-diphosphate kinase: ndk.
dCTP => dUTP. dCTP + H2O <=> dUTP + Ammonia (R02325, EC 3.5.4.13). Catalysed by dCTP deaminase: HPC72_01120.
CTP => dCTP. CTP + Formate <=> dCTP + CO2 + H2O (R11636, EC 1.1.98.6). Catalysed by ribonucleoside-triphosphate reductase (formate): HPC72_00465.

Compounds on the reference map, across all species:
UDP; DNA; RNA; CMP; CTP; L-Glutamine; UTP; Urea; beta-Alanine; UMP; Uracil; CDP; 5-Phospho-alpha-D-ribose 1-diphosphate; Carbamoyl phosphate; Thymine; Thymidine; 3-Oxopropanoate; dCMP; Orotate; Uridine; (S)-Dihydroorotate; dTDP; dTMP; dUMP; Cytosine; Malonate; 5,6-Dihydrouracil; N-Carbamoyl-L-aspartate; dCTP; dTTP; dUTP; Cytidine; Deoxyuridine; 2-Deoxy-D-ribose 1-phosphate; dCDP; Barbiturate; Deoxycytidine; 3',5'-Cyclic CMP; 3-Hydroxypropanoate; Orotidine 5'-phosphate; Pseudouridine 5'-phosphate; (R)-3-Amino-2-methylpropanoate; dUDP; 3'-UMP; Carbamate; Pseudouridine; Methylmalonate; 2',3'-Cyclic CMP; 2',3'-Cyclic UMP; 5-Methylcytosine; 3-Ureidopropionate; 5-Hydroxymethyldeoxycytidylate; 5-Methylbarbiturate; 3'-CMP; P1,P4-Bis(5'-uridyl) tetraphosphate; 2'-Deoxy-5-hydroxymethylcytidine-5'-diphosphate; 2'-Deoxy-5-hydroxymethylcytidine-5'-triphosphate; 3-Oxo-3-ureidopropanoate; (Z)-3-Ureidoacrylate peracid; (Z)-3-Peroxyaminoacrylate; Aminoacrylate; Ureidoacrylate; 3-Oxo-3-ureidoisobutyrate; (R)-5,6-Dihydrothymine; (R)-3-Ureidoisobutyrate; 3',5'-Cyclic UMP

Modules complete in this genome:
Deoxyribonucleotide biosynthesis, ADP/GDP/CDP/UDP => dATP/dGTP/dCTP/dUTP (M00053)

Related pathways:
Pentose phosphate pathway; Arginine biosynthesis; Alanine, aspartate and glutamate metabolism; Valine, leucine and isoleucine degradation; beta-Alanine metabolism
